A KEGG organism pathway
Organism: Neptunomonas japonica (Prokaryotes > Bacteria > other Gammaproteobacteria > Neptunomonas)
Genes are placed on KEGG's reference pathway by orthology. The organism may not use every step.
Only part of this genome's gene assignments is listed here.

Reactions
5-Carboxy-2-pentenoyl-CoA => (3S)-3-Hydroxyadipyl-CoA. 5-Carboxy-2-pentenoyl-CoA + H2O <=> (3S)-3-Hydroxyadipyl-CoA (R06942, EC 4.2.1.17). Catalysed by enoyl-CoA hydratase: NEJAP_1749; 3-hydroxyacyl-CoA dehydrogenase / enoyl-CoA hydratase / 3-hydroxybutyryl-CoA epimerase / enoyl-CoA isomerase: fadB (NEJAP_3184).
(3S)-3-Hydroxyadipyl-CoA => 3-Oxoadipyl-CoA. (3S)-3-Hydroxyadipyl-CoA + NAD+ <=> 3-Oxoadipyl-CoA + NADH + H+ (R06941, EC 1.1.1.35). Catalysed by 3-hydroxyacyl-CoA dehydrogenase / enoyl-CoA hydratase / 3-hydroxybutyryl-CoA epimerase / enoyl-CoA isomerase: fadB.

Name of this pathway: Caprolactam degradation - Neptunomonas japonica
KEGG pathway njp00930
Class: Metabolism > Xenobiotics biodegradation and metabolism
